Organism: Vibrio ordalii FS-238. Proteins placed by automatic annotation (unreviewed entries).

Sub-pathway: glutathione from L-cysteine and L-glutamate
Step 1 of 2: glutamate--cysteine ligase (EC 6.3.2.2). Genes: gshA (A1QS_12805, A0A853R4S5)
  L-cysteine + L-glutamate + ATP = gamma-L-glutamyl-L-cysteine + ADP + phosphate + H(+) [RHEA:13285]
Step 2 of 2: glutathione synthase (EC 6.3.2.3). Genes: gshB (A1QS_05305, A0A853R241)
  gamma-L-glutamyl-L-cysteine + glycine + ATP = glutathione + ADP + phosphate + H(+) [RHEA:13557]

Pathway: glutathione biosynthesis (sulfur metabolism) in Vibrio ordalii FS-238.
